EMBL GEMs Sagittula stellata E 37: Folate biosynthesis
Organism: Sagittula stellata E 37
3 reactions and 1 gene.
The model file names no subsystems; reactions are grouped by the subsystem or pathway that their identifiers have in BiGG, VMH, KEGG or MetaCyc, so a group may be only a fragment of its pathway.

- Dihydroneopterin => Glycolaldehyde + 2 Amino 4 hydroxy 6 hydroxymethyl 7 8 dihydropteridine in the cytosol. Dihydroneopterin aldolase, no gene assigned.
- 4-Aminobenzoate + 2 Amino 4 hydroxy 6 hydroxymethyl 7 8 dihydropteridine => Dihydropteroate + H2O in the cytosol. Dihydropteroate synthase, encoded by WP_005856179.1.
- Chorismate + Ammonium => 4-amino-4-deoxychorismate + H2O in the cytosol. PABB (EC 2.6.1.85), no gene assigned.